# Enzyme classification > EC_3 hydrolases > EC_3.3 hydrolase acting on ether bond

Organism: Saccharum spontaneum
Source: MapMan bin assignment (PLAZA 5.0)

Genes assigned to this bin (1):
- Sspon.06G0013840-3C

Identifier: 50.3.3
Parent bin: Enzyme classification > EC_3 hydrolases
